# Methane metabolism - Xanthomonas dyei
KEGG pathway xdy00680
Organism: Xanthomonas dyei (Prokaryotes > Bacteria > other Gammaproteobacteria > Xanthomonas)
Derived from the reference map by orthology, which does not show that the pathway is active here.
Class: Metabolism > Energy metabolism

Serine biosynthesis, glycerate-3P => serine (module M00020, partly present)
1. 3-Phospho-D-glycerate => 3-Phosphonooxypyruvate. 3-Phospho-D-glycerate + NAD+ <=> 3-Phosphonooxypyruvate + NADH + H+ (R01513, EC 1.1.1.95). Catalysed by D-3-phosphoglycerate dehydrogenase / 2-oxoglutarate reductase: NYR95_00110, serA (NYR95_10700).
2. 3-Phosphonooxypyruvate => O-Phospho-L-serine. O-Phospho-L-serine + 2-Oxoglutarate <=> 3-Phosphonooxypyruvate + L-Glutamate (R04173, EC 2.6.1.52). Catalysed by phosphoserine aminotransferase: serC (NYR95_09675).
3. O-Phospho-L-serine => L-Serine. Reaction R00582. No gene is listed for this step.

Further reactions
Glycine => L-Serine. 5,10-Methylenetetrahydrofolate + Glycine + H2O <=> Tetrahydrofolate + L-Serine (R00945, EC 2.1.2.1). Catalysed by glycine hydroxymethyltransferase: NYR95_04485.
2-Phospho-D-glycerate <=> Phosphoenolpyruvate. 2-Phospho-D-glycerate <=> Phosphoenolpyruvate + H2O (R00658, EC 4.2.1.11). Catalysed by enolase 1/2/3: eno (NYR95_10055).
Phosphoenolpyruvate => Oxaloacetate. Orthophosphate + Oxaloacetate <=> H2O + Phosphoenolpyruvate + CO2 (R00345, EC 4.1.1.31). Catalysed by phosphoenolpyruvate carboxylase: ppc (NYR95_04805).
Oxaloacetate => (S)-Malate. (S)-Malate + NAD+ <=> Oxaloacetate + NADH + H+ (R00342, EC 1.1.1.37). Catalysed by malate dehydrogenase: NYR95_05715.
Acetate <=> Acetyl-CoA. ATP + Acetate + CoA <=> AMP + Diphosphate + Acetyl-CoA (R00235, EC 6.2.1.1). Catalysed by acetyl-CoA synthetase: acs (NYR95_22060).
(2R)-3-Sulfolactate => 3-Sulfopyruvate. (2R)-3-Sulfolactate + NAD+ <=> 3-Sulfopyruvate + NADH + H+ (R07136, EC 1.1.1.37). Catalysed by malate dehydrogenase: NYR95_05715.
Glycerone phosphate <=> D-Fructose 1,6-bisphosphate. D-Fructose 1,6-bisphosphate <=> Glycerone phosphate + D-Glyceraldehyde 3-phosphate (R01068, EC 4.1.2.13). Catalysed by fructose-bisphosphate aldolase, class I: NYR95_17460.
D-Fructose 1,6-bisphosphate => D-Fructose 6-phosphate. D-Fructose 1,6-bisphosphate + H2O <=> D-Fructose 6-phosphate + Orthophosphate (R00762, EC 3.1.3.11). Catalysed by fructose-1,6-bisphosphatase I: NYR95_00655.
D-Fructose 6-phosphate => D-Fructose 1,6-bisphosphate. ATP + D-Fructose 6-phosphate <=> ADP + D-Fructose 1,6-bisphosphate (R00756, EC 2.7.1.11). Catalysed by ATP-dependent phosphofructokinase / diphosphate-dependent phosphofructokinase: NYR95_18085.
Methanol => Formaldehyde. Methanol + 2 Ferricytochrome cL <=> Formaldehyde + 2 Ferrocytochrome cL + 2 H+ (R01146, EC 1.1.2.10). Catalysed by lanthanide-dependent methanol dehydrogenase: NYR95_03850.
L-Serine => 5,10-Methylenetetrahydromethanopterin. L-Serine + 5,6,7,8-Tetrahydromethanopterin <=> 5,10-Methylenetetrahydromethanopterin + Glycine + H2O (R09099, EC 2.1.2.1). Catalysed by glycine hydroxymethyltransferase: NYR95_04485.
2-Phospho-D-glycerate <=> 3-Phospho-D-glycerate (R01518, EC 5.4.2.11). Catalysed by 2,3-bisphosphoglycerate-dependent phosphoglycerate mutase: gpmA (NYR95_15510).
Pyruvate => Phosphoenolpyruvate. ATP + Pyruvate + H2O <=> AMP + Phosphoenolpyruvate + Orthophosphate (R00199, EC 2.7.9.2). Catalysed by pyruvate, water dikinase: ppsA (NYR95_12265).
Formaldehyde <=> S-(Hydroxymethyl)glutathione. Glutathione + Formaldehyde <=> S-(Hydroxymethyl)glutathione (R06982, EC 4.4.1.22). Catalysed by S-(hydroxymethyl)glutathione synthase: gfa (NYR95_18565).
S-(Hydroxymethyl)glutathione => S-Formylglutathione. S-(Hydroxymethyl)glutathione + NAD+ <=> S-Formylglutathione + NADH + H+ (R06983, EC 1.1.1.284). Catalysed by S-(hydroxymethyl)glutathione dehydrogenase / alcohol dehydrogenase: NYR95_03870, NYR95_18570.
S-Formylglutathione => Formate. S-Formylglutathione + H2O <=> Formate + Glutathione (R00527, EC 3.1.2.12). Catalysed by S-formylglutathione hydrolase: fghA (NYR95_18560).
